CTP biosynthesis via salvage pathway in Prevotella multiformis DSM 16608

Class: Pyrimidine metabolism. Proteins placed by automatic annotation (unreviewed entries).

Sub-pathway: CTP from cytidine
Step 1 of 3: uridine/cytidine kinase (EC 2.7.1.48). Genes: udk (HMPREF9141_2059, F0F8Z2)
  uridine + ATP = UMP + ADP + H(+) [RHEA:16825]
  cytidine + ATP = CMP + ADP + H(+) [RHEA:24674]
